Organism: Streptomyces lavendulae subsp. lavendulae. Proteins placed by automatic annotation (unreviewed entries).

Sub-pathway: D-fructose 6-phosphate from N-acetylneuraminate
Step 5 of 5: glucosamine-6-phosphate deaminase (EC 3.5.99.6). Genes: nagB (SLAV_13425, A0A2K8PFM0)
  alpha-D-glucosamine 6-phosphate + H2O = beta-D-fructose 6-phosphate + NH4(+) [RHEA:12172]

Pathway: N-acetylneuraminate degradation (amino-sugar metabolism) in Streptomyces lavendulae subsp. lavendulae.
